A KEGG organism pathway
Organism: Augochlora pura (Eukaryotes > Animals > Insects > Hymenoptera)
Derived from the reference map by orthology, which does not show that the pathway is active here.
Only part of this genome's gene assignments is listed here.

Interactions and regulation (reference wiring, genes placed by orthology)
  Key: -> activation, -| inhibition, => induced expression, =| repressed expression, --- binding, -+- dissociation, ..> indirect effect, -/- lost interaction, ... state change.
  Arm is linked to Alpha-cat (relation type not given)
  Mys -> Ilk
  Ilk phosphorylates Pax

Genes
  Pi3k92e (144475313): phosphatidylinositol-4,5-bisphosphate 3-kinase catalytic subunit alpha/beta/delta [K00922; EC 2.7.1.153]
  Shi (144474101): dynamin 1/3 [K01528; EC 3.6.5.5]
  Arm (144478606): catenin beta 1 [K02105]
  Crk (144468517): C-crk adapter molecule crk [K04438]
  Rho1 (144476430): Ras homolog gene family, member A [K04513]
  Chc (144472594): clathrin heavy chain [K04646]
  Alpha-cat (144468023): catenin alpha [K05691]
  Vinc (144478714): vinculin [K05700]
  Mys (144475297): integrin beta 1 [K05719]
  Arpc5 (144474274): actin related protein 2/3 complex, subunit 5 [K05754]
  Arpc4 (144474798): actin related protein 2/3 complex, subunit 4 [K05755]
  Arpc3a (144470135): actin related protein 2/3 complex, subunit 3 [K05756]
  Arpc1 (144472216): actin related protein 2/3 complex, subunit 1A/1B [K05757]
  Arpc2 (144471147): actin related protein 2/3 complex, subunit 2 [K05758]
  Pax (144469423): paxillin [K05760]
  Ilk (144473371): integrin-linked kinase [K06272; EC 2.7.11.1]
  Shc (144475021): SHC-transforming protein 1 [K06279]
  Ced-12 (144470355): engulfment and cell motility protein 1 [K12366]
  Arp3 (144472716): actin-related protein 3 [K18584]

The pathway described above: Bacterial invasion of epithelial cells - Augochlora pura
KEGG pathway apur05100
Class: Human Diseases > Infectious disease: bacterial

Many pathogenic bacteria can invade phagocytic and non-phagocytic cells and colonize them intracellularly, then become disseminated to other cells. Invasive bacteria induce their own uptake by non-phagocytic host cells (e.g. epithelial cells) using two mechanisms referred to as zipper model and trigger model. Listeria, Staphylococcus, Streptococcus, and Yersinia are examples of bacteria that enter using the zipper model. These bacteria express proteins on their surfaces that interact with cellular receptors, initiating signalling cascades that result in close apposition of the cellular membrane around the entering bacteria. Shigella and Salmonella are the examples of bacteria entering cells using the trigger model. These bacteria use type III secretion systems to inject protein effectors that interact with the actin cytoskeleton.
